A KEGG organism pathway
Organism: Aeromonas mytilicola subsp. aquatica (Prokaryotes > Bacteria > other Gammaproteobacteria > Aeromonas)
The steps and any description are KEGG's general ones. This genome's genes are matched to them by orthology.
Only part of this genome's gene assignments is listed here.

## Reactions
D-Glucose 1-phosphate => UDP-glucose. UTP + D-Glucose 1-phosphate <=> Diphosphate + UDP-glucose (R00289, EC 2.7.7.9). Catalysed by UTP--glucose-1-phosphate uridylyltransferase: galU (ACFWHB_17290).
2-Dehydro-3-deoxy-D-gluconate <=> (4S)-4,6-Dihydroxy-2,5-dioxohexanoate. 2-Dehydro-3-deoxy-D-gluconate + NAD+ <=> (4S)-4,6-Dihydroxy-2,5-dioxohexanoate + NADH + H+ (R01542, EC 1.1.1.127). Catalysed by 2-dehydro-3-deoxy-D-gluconate 5-dehydrogenase: kduD (ACFWHB_12645).
L-Arabinose <=> L-Ribulose (R01761, EC 5.3.1.4). Catalysed by L-arabinose isomerase: araA (ACFWHB_12700).

Name of this pathway: Pentose and glucuronate interconversions - Aeromonas mytilicola subsp. aquatica
KEGG pathway amyq00040
Class: Metabolism > Carbohydrate metabolism
